Lipid metabolism > fatty acid biosynthesis > citrate shuttle
Solanum lycopersicum, MapMan bin assignment (PLAZA 5.0)

Identifier: 5.1.1
Parent bin: Lipid metabolism > fatty acid biosynthesis
Child terms with annotated genes: Lipid metabolism > fatty acid biosynthesis > citrate shuttle > mitochondrial dicarboxylate transporter (1); Lipid metabolism > fatty acid biosynthesis > citrate shuttle > ATP-dependent citrate lyase heterodimer (5); Lipid metabolism > fatty acid biosynthesis > citrate shuttle > cytosolic NAD-dependent malate dehydrogenase (2); Lipid metabolism > fatty acid biosynthesis > citrate shuttle > cytosolic NADP-dependent malic enzyme (5); Lipid metabolism > fatty acid biosynthesis > citrate shuttle > MPC pyruvate carrier complex (5)

Lipid metabolism > fatty acid biosynthesis > citrate shuttle > mitochondrial dicarboxylate transporter (1):
ACI36

Lipid metabolism > fatty acid biosynthesis > citrate shuttle > ATP-dependent citrate lyase heterodimer (5):
LOC101246135, LOC101261460, LOC101263147, LOC101258745, LOC101267503

Lipid metabolism > fatty acid biosynthesis > citrate shuttle > cytosolic NAD-dependent malate dehydrogenase (2):
- Solyc01g090710.3
- Solyc09g090140.4

Lipid metabolism > fatty acid biosynthesis > citrate shuttle > cytosolic NADP-dependent malic enzyme (5):
LOC101249193, LOC101255777, LOC101258131, ME1, ME2

Lipid metabolism > fatty acid biosynthesis > citrate shuttle > MPC pyruvate carrier complex (5):
- LOC101244623 (mitochondrial pyruvate carrier 1-like)
- LOC101252040 (mitochondrial pyruvate carrier 4)
- LOC101261937 (mitochondrial pyruvate carrier 1)
- LOC101268113 (mitochondrial pyruvate carrier 1)
- LOC113002609 (mitochondrial pyruvate carrier 1-like protein)
